# Protein homeostasis > ubiquitin-proteasome system > ubiquitin-fold protein conjugation > ubiquitin conjugation (ubiquitylation) > ubiquitin-ligase E3 activities > RING-domain E3 ligase activities > RING-H2-class ligase activities > ATL-subclass ligase

Organism: Setaria italica
Source: MapMan bin assignment (PLAZA 5.0)

Genes assigned to this bin (76):
Seita.1G279400 Seita.4G042500 Seita.4G172500 Seita.5G149000 Seita.1G379200 Seita.1G018800 Seita.1G270700 Seita.7G205000 Seita.1G197600 Seita.4G120300 Seita.1G203800 Seita.5G309700 Seita.4G288400 Seita.7G118000 Seita.4G172600 Seita.4G100900 Seita.5G322600 Seita.1G203900 Seita.1G017900 Seita.4G282100 Seita.8G248200 Seita.1G369300 Seita.1G178800 Seita.3G074900 Seita.6G241000
Seita.4G173000 Seita.4G172000 Seita.7G110600 Seita.4G045500 Seita.1G317200 Seita.1G203700 Seita.2G292700 Seita.3G117900 Seita.9G311400 Seita.6G166300 Seita.3G374600 Seita.3G389200 Seita.3G302000 Seita.1G197500 Seita.8G189600 Seita.1G327300 Seita.3G389400 Seita.7G117900 Seita.9G378400 Seita.2G087900 Seita.1G016700 Seita.9G063000 Seita.6G186400 Seita.9G538800 Seita.1G275700
Seita.9G337900 Seita.6G253200 Seita.4G088200 Seita.1G317600 Seita.7G272700 Seita.1G017500 Seita.2G238400 Seita.3G023500 Seita.2G302400 Seita.2G312700 Seita.7G095300 Seita.1G186400 Seita.7G218600 Seita.5G148800 Seita.1G013600 Seita.1G347500 Seita.2G237900 Seita.9G511800 Seita.3G171500 Seita.1G018300 Seita.4G172200 Seita.4G101700 Seita.2G192500 Seita.2G016600 Seita.3G272800
Seita.1G195400

Identifier: 19.2.2.1.4.3.3.1
Parent bin: Protein homeostasis > ubiquitin-proteasome system > ubiquitin-fold protein conjugation > ubiquitin conjugation (ubiquitylation) > ubiquitin-ligase E3 activities > RING-domain E3 ligase activities > RING-H2-class ligase activities
